Streptococcus pyogenes AUSMDU00010539
=====================================

Carbohydrate-active enzymes of this genome, by CAZy family (locus or protein name [GenBank protein]).
Taxonomy ID: 1314
Lineage: cellular organisms; Bacteria; Bacillati; Bacillota; Bacilli; Lactobacillales; Streptococcaceae; Streptococcus
Glycoside Hydrolases (GH) in 27 proteins; GlycosylTransferases (GT) in 14 proteins; Polysaccharide Lyases (PL) in 3 proteins; Carbohydrate Esterases (CE) in 2 proteins; Carbohydrate-Binding Modules (CBM) in 5 proteins

GH1
  GJE17_05270 [QGK05796.1]
  GJE17_02500 [QGK05278.1]
  GJE17_07470 (LacG) [QGK06198.1]
  GJE17_06100 [QGK05957.1]
GH2
  GJE17_06060 [QGK05949.1]
GH13
  GJE17_08180 (TreC) [QGK06327.1]
  GJE17_07695 [QGK06239.1]
GH13+CBM20
  GJE17_05180 [QGK05778.1]
GH18
  GJE17_07005 [QGK06118.1]
GH23
  GJE17_04520 [QGK05652.1]
GH25
  GJE17_02600 [QGK05298.1]
GH32
  GJE17_07015 [QGK06120.1]
GH38
  GJE17_06120 [QGK05961.1]
GH73
  GJE17_03555 [QGK05482.1]
  GJE17_06825 [QGK06083.1]
  GJE17_02955 [QGK05367.1]
  GJE17_03560 [QGK05483.1]
GH77
  GJE17_05135 (MalQ) [QGK05769.1]
GH84
  GJE17_06105 [QGK05958.1]
GH88
  GJE17_02705 [QGK05318.1]
GH125
  GJE17_06115 [QGK05960.1]
GH170
  GJE17_05265 [QGK05795.1]
GHnc
  GJE17_08475 [QGK06382.1]
  GJE17_06965 [QGK06110.1]
  GJE17_07880 [QGK06271.1]
GT2
  GJE17_03295 [QGK05431.1]
  GJE17_03280 [QGK05428.1]
  GJE17_02265 [QGK05234.1]
  GJE17_03265 [QGK05426.1]
GT4
  GJE17_02295 [QGK05240.1]
  GJE17_02290 [QGK05239.1]
  GJE17_03260 [QGK05425.1]
GT28
  GJE17_05805 [QGK05899.1]
GT35
  GJE17_05130 (GlgP) [QGK05768.1]
GT51
  GJE17_06360 [QGK05996.1]
  GJE17_08040 [QGK06301.1]
  GJE17_00635 [QGK04942.1]
GT81
  GJE17_02405 [QGK05261.1]
GT119
  GJE17_02630 [QGK05303.1]
PL8
  GJE17_04015 [QGK05564.1]
PL12
  GJE17_02685 [QGK05314.1]
PL16
  GJE17_02925 [QGK05361.1]
CE4
  GJE17_05430 [QGK05826.1]
CE9
  GJE17_06525 (NagA) [QGK06029.1]
CBM34+GH13
  GJE17_05185 [QGK05779.1]
CBM41+CBM41+CBM48+GH13
  GJE17_07690 [QGK06238.1]
CBM50
  GJE17_02100 [QGK05207.1]